# MIRBASE_MIR8675

Organism: Gossypium raimondii
Source: PlantGSEA

Predicted targets of miR8675

Genes (12):
Gorai.008G293000, Gorai.004G268000, Gorai.013G033500, Gorai.010G028500, Gorai.003G027100, Gorai.004G186900, Gorai.009G082200, Gorai.013G001000, Gorai.007G279100, Gorai.004G216300, Gorai.010G192700, Gorai.011G118900
